Streptomycin biosynthesis in Kytococcus schroeteri
Subsystem of 138300.6 (emmamglass/ProbioticsAndWomensHealth), a genome-scale metabolic model of Kytococcus schroeteri. It holds 4 reactions and 5 genes.
The model file names no subsystems; reactions are grouped by the subsystem or pathway that their identifiers have in BiGG, VMH, KEGG or MetaCyc, so a group may be only a fragment of its pathway.
Gene identifiers with a prefix, such as hma:rrnAC2178, appear to be sequence matches in KEGG and can belong to other species.

- dTDPglucose => dTDP-4-oxo-6-deoxy-D-glucose + H2O in the cytosol. Dtdp-Glucose 4,6-Dehydratase (EC 4.2.1.46), encoded by hma:rrnAC2178.
- 6-O-phosphonato-alpha-D-glucopyranose => Inositol 3-phosphate in the cytosol. 1D-myo-inositol-3-phosphate lyase (isomerizing) (EC 5.5.1.4), encoded by kse:Ksed_26610.
- H2O + Inositol 3-phosphate => Phosphate + L-Inositol in the cytosol. Myo-Inositol-1(Or 4)-Monophosphatase (EC 3.1.3.25), encoded by kse:Ksed_15810 or kse:Ksed_14480.
- ATP + D-Glucose <=> ADP + H+ + D-glucose-6-phosphate in the cytosol. Hexokinase (EC 2.7.1.1, 2.7.1.2), encoded by kse:Ksed_16120.

Genes: hma:rrnAC2178, kse:Ksed_26610, kse:Ksed_15810, kse:Ksed_14480, kse:Ksed_16120